# Starch and sucrose metabolism - Mycoplasmoides pneumoniae FH
KEGG pathway mpj00500
Organism: Mycoplasmoides pneumoniae FH (Prokaryotes > Bacteria > Mycoplasmatota > Mycoplasmoides)
Projected from a reference pathway through KEGG orthologs, so not all of it need apply to this organism.
Class: Metabolism > Carbohydrate metabolism

[Reactions]
  D-Glucose 1-phosphate => UDP-glucose. UTP + D-Glucose 1-phosphate <=> Diphosphate + UDP-glucose (R00289, EC 2.7.7.9). Catalysed by UTP--glucose-1-phosphate uridylyltransferase: galU (MPNE_0777).
  D-Glucose 6-phosphate <=> D-Fructose 6-phosphate (R00771, EC 5.3.1.9). Catalysed by glucose-6-phosphate isomerase: pgi (MPNE_0282).
